Glycerol degradation via glycerol kinase pathway in Halopiger aswanensis

Class: Polyol metabolism. Proteins placed by automatic annotation (unreviewed entries).

Sub-pathway: sn-glycerol 3-phosphate from glycerol
Step 1 of 1: glycerol kinase (EC 2.7.1.30). Genes: glpK (ATJ93_1112, A0A419WRS2)
  glycerol + ATP = sn-glycerol 3-phosphate + ADP + H(+) [RHEA:21644]

Sub-pathway: glycerone phosphate from sn-glycerol 3-phosphate (anaerobic route)
Step 1 of 1: glycerol-3-phosphate dehydrogenase (EC 1.1.5.3). Genes: ATJ93_1111 (A0A419WRQ9)
  a quinone + sn-glycerol 3-phosphate = dihydroxyacetone phosphate + a quinol [RHEA:18977]
